One subsystem of AGORA2 Edwardsiella tarda EIB202, a genome-scale metabolic model of Edwardsiella tarda EIB202, version 2.01: 11 reactions and 24 genes.

1. 3-Hydroxypropionate Dehydrogenase, EC 1.1.1.59
   3-hydroxypropionate + NAD+ <-> H+ + 3-oxopropanoate + NADH  (cytosol)
   Genes: ETAE_RS08125

2. 3-Oxopropanoate:NADP+ oxidoreductase (decarboxylating, CoA-acetylating)
   CoA + 3-oxopropanoate + NADP+ <-> H+ + Malonyl-CoA + NADPH  (cytosol)
   Genes: asd [WP_012850141.1] or ETAE_RS15620 or L1P05_RS11525 [WP_012849245.1]

3. Malonyl CoA pyruvate carboxytransferase
   Malonyl-CoA + Pyruvate <-> Acetyl-CoA + Oxaloacetate  (cytosol)
   Genes: pyrB [WP_012849937.1] or ETAE_RS14515

4. S 2 Methyl 3 oxopropanoyl CoA pyruvate carboxyltransferase
   (S)-methylmalonyl-CoA(5-) + Pyruvate <-> Oxaloacetate + Propanoyl-CoA  (cytosol)
   Genes: pyrB [WP_012849937.1] or ETAE_RS14515

5. Phosphate acetyltransferase, EC 2.3.1.8
   phosphate + Propanoyl-CoA -> CoA + Propanoyl phosphate  (cytosol)
   Genes: ETAE_RS11095 or pta [WP_034167896.1]

6. Propionate kinase, EC 2.7.2.1
   ADP + Propanoyl phosphate <-> ATP + Propionate  (cytosol)
   Genes: (ackA [WP_012849226.1] or ETAE_RS11090 or ETAE_RS04260) or (ETAE_RS04260 or tdcD [WP_012847761.1]) or (ETAE_RS04260 or tdcD [WP_012847761.1])

7. Acetate Coenzyme A Ligase (ADP-Forming), EC 6.2.1.13
   ATP + CoA + Propionate -> ADP + phosphate + Propanoyl-CoA  (cytosol)
   Genes: (acs [WP_012847066.1] or ETAE_RS00945) and unknown gene

8. Acetoacetyl Coenzyme A:Acetate Coa-Transferase, EC 6.2.1.16
   Acetoacetate + ATP + CoA -> Acetoacetyl-CoA + AMP + Diphosphate  (cytosol)
   Genes: unknown gene and (fadD [WP_012848312.1] or ETAE_RS06880 or ETAE_RS03015)

9. 2-methylcitrate dehydratase, EC 4.2.1.79
   2-methylcitrate(3-) -> (Z)-but-2-ene-1,2,3-tricarboxylate + H2O  (cytosol)
   Genes: L1P05_RS05140 [WP_012847916.1]

10. (S)-Methylmalonyl-CoA hydrolase
   H2O + (S)-methylmalonyl-CoA(5-) <-> Methylmalonate + CoA + H+  (cytosol)
   Genes: ETAE_RS08895

11. 2-Oxobutanoate formate lyase, EC 2.3.1.54
   2-Oxobutanoate + CoA -> Formate + Propanoyl-CoA  (cytosol)
   Genes: (ETAE_RS12710 or ETAE_RS10135 or ETAE_RS02150 or ETAE_RS04265 or ETAE_RS04335) or ETAE_RS04265

Genes: ETAE_RS08125, fadD, ETAE_RS06880, ETAE_RS03015, acs, ETAE_RS00945, pyrB, ETAE_RS14515, L1P05_RS05140, ETAE_RS08895, asd, ETAE_RS15620, L1P05_RS11525, ETAE_RS12710, ETAE_RS10135, ETAE_RS02150, ETAE_RS04265, ETAE_RS04335, ackA, ETAE_RS11090, ETAE_RS04260, tdcD, ETAE_RS11095, pta

Subsystem: Propanoate metabolism